Organism: Solanum lycopersicum
Source: MapMan bin assignment (MapMan store resource 539)

Genes assigned to this bin (1):
- LOC101254287 (caffeoylshikimate esterase)

MapMan bin: Cell wall organisation > lignin > monolignol biosynthesis > caffeoyl shikimate esterase (CSE)
Identifier: 21.6.1.3
Parent bin: Cell wall organisation > lignin > monolignol biosynthesis
